1,4-dihydroxy-2-naphthoate biosynthesis in Haloarcula marismortui ATCC 43049

Class: Quinol/quinone metabolism. Proteins placed by automatic annotation (unreviewed entries).

Sub-pathway: 1,4-dihydroxy-2-naphthoate from chorismate
Step 4 of 7: o-succinylbenzoate synthase (EC 4.2.1.113). Genes: ykfB1 (rrnAC0844, Q5V3S6)
  (1R,6R)-6-hydroxy-2-succinyl-cyclohexa-2,4-diene-1-carboxylate = 2-succinylbenzoate + H2O [RHEA:10196]
Step 6 of 7: 1,4-dihydroxy-2-naphthoyl-CoA synthase (EC 4.1.3.36). Genes: ech1 (rrnAC0841, Q5V3S9)
  2-succinylbenzoyl-CoA + H(+) = 1,4-dihydroxy-2-naphthoyl-CoA + H2O [RHEA:26562]
